XMP biosynthesis via salvage pathway in Bacillus manliponensis

Class: Purine metabolism. Proteins placed by automatic annotation (unreviewed entries).

Sub-pathway: XMP from xanthine
Step 1 of 1: xanthine phosphoribosyltransferase (EC 2.4.2.22). Genes: xpt (BAMA_14300, A0A073K297)
  XMP + diphosphate = xanthine + 5-phospho-alpha-D-ribose 1-diphosphate [RHEA:10800]
